Cell division > meiotic recombination > DNA strand exchange > RAD51c-XRCC3 accessory DSB repair heterodimer > component XRCC3
Arabidopsis thaliana, MapMan bin assignment (MapMan store resource 532)

Identifier: 13.3.4.3.2
Parent bin: Cell division > meiotic recombination > DNA strand exchange > RAD51c-XRCC3 accessory DSB repair heterodimer

Genes assigned to this bin (1):
- XRCC3 (homolog of X-ray repair cross complementing 3 (XRCC3))
